MapMan bin: Solute transport > primary active transport > V-type ATPase complex > membrane V0 subcomplex > subunit a
Species: Calamus simplicifolius
Database: MapMan bin assignment (PLAZA 5.0)
Identifier: 24.1.1.1.1
Parent bin: Solute transport > primary active transport > V-type ATPase complex > membrane V0 subcomplex

Genes assigned to this bin (4):
CALSI_Maker00010536, CALSI_Maker00040081, CALSI_Maker00005157, CALSI_Maker00020830
